Pathway: Glyoxylate and dicarboxylate metabolism - Streptomonospora nanhaiensis
KEGG pathway snah00630
Organism: Streptomonospora nanhaiensis (Prokaryotes > Bacteria > Actinomycetota > Streptomonospora)
Projected from a reference pathway through KEGG orthologs, so not all of it need apply to this organism.
Class: Metabolism > Carbohydrate metabolism

[Glyoxylate cycle (module M00012, complete in this genome)]
1. Acetyl-CoA + Oxaloacetate <=> Citrate. Citrate + CoA <=> Acetyl-CoA + H2O + Oxaloacetate (R00351, EC 2.3.3.1). Catalysed by citrate synthase: OUQ99_29210.
2. Citrate <=> cis-Aconitate. Citrate <=> cis-Aconitate + H2O (R01325, EC 4.2.1.3). Catalysed by aconitate hydratase A / 2-methylisocitrate dehydratase: acnA (OUQ99_10015), acnA (OUQ99_12740).
3. cis-Aconitate <=> Isocitrate. Isocitrate <=> cis-Aconitate + H2O (R01900, EC 4.2.1.3). Catalysed by aconitate hydratase A / 2-methylisocitrate dehydratase: acnA.
4. Isocitrate => Glyoxylate. Isocitrate <=> Succinate + Glyoxylate (R00479, EC 4.1.3.1). Catalysed by isocitrate/methylisocitrate lyase: aceA (OUQ99_20400).
5. Acetyl-CoA + Glyoxylate <=> (S)-Malate. (S)-Malate + CoA <=> Acetyl-CoA + H2O + Glyoxylate (R00472, EC 2.3.3.9). Catalysed by malate synthase: aceB (OUQ99_23765).
6. (S)-Malate <=> Oxaloacetate. (S)-Malate + NAD+ <=> Oxaloacetate + NADH + H+ (R00342, EC 1.1.1.37). Catalysed by malate dehydrogenase: OUQ99_23325.

[Propanoyl-CoA metabolism, propanoyl-CoA => succinyl-CoA (module M00741, complete in this genome)]
1. Propanoyl-CoA => (S)-Methylmalonyl-CoA. ATP + Propanoyl-CoA + HCO3- <=> ADP + Orthophosphate + (S)-Methylmalonyl-CoA (R01859, EC 6.4.1.3). Catalysed by acetyl-CoA/propionyl-CoA/long-chain acyl-CoA carboxylase, biotin carboxylase, biotin carboxyl carrier protein: OUQ99_04460; propionyl-CoA/long-chain acyl-CoA carboxylase carboxyl transferase subunit: OUQ99_04470; acyl-CoA carboxylase epsilon subunit: OUQ99_04465.
2. (S)-Methylmalonyl-CoA => (R)-Methylmalonyl-CoA. (R)-Methylmalonyl-CoA <=> (S)-Methylmalonyl-CoA (R02765, EC 5.1.99.1). Catalysed by methylmalonyl-CoA/ethylmalonyl-CoA epimerase: mce (OUQ99_25500).
3. (R)-Methylmalonyl-CoA <=> Succinyl-CoA (R00833, EC 5.4.99.2). Catalysed by methylmalonyl-CoA mutase: OUQ99_02030, scpA (OUQ99_02035).

[Photorespiration (module M00532, partly present)]
1. D-Ribulose 1,5-bisphosphate => 2-Phosphoglycolate + 3-Phospho-D-glycerate. Reaction R03140. No gene is listed for this step.
2. 2-Phosphoglycolate => Glycolate. Reaction R01334. No gene is listed for this step.
3. Glycolate + Oxygen <=> Glyoxylate + Hydrogen peroxide (R00475, EC 1.1.3.15). Catalysed by glycolate dehydrogenase FAD-linked subunit: OUQ99_15445, OUQ99_23770; glycolate dehydrogenase iron-sulfur subunit: OUQ99_23780.
4. Hydrogen peroxide => Oxygen. 2 Hydrogen peroxide <=> Oxygen + 2 H2O (R00009, EC 1.11.1.6). Catalysed by catalase: OUQ99_00115, OUQ99_10900, OUQ99_30055.
5. From the product of step 3: Glyoxylate + L-Glutamate => 2-Oxoglutarate + Glycine. Glycine + 2-Oxoglutarate <=> Glyoxylate + L-Glutamate (R00372, EC 2.6.1.44, 2.6.1.-). Catalysed by alanine-glyoxylate transaminase / serine-glyoxylate transaminase / serine-pyruvate transaminase: OUQ99_12360, OUQ99_16265; 2-aminoadipate transaminase: OUQ99_15945.
* Alternative to step 5: Glyoxylate => Glycine. L-Alanine + Glyoxylate <=> Pyruvate + Glycine (R00369, EC 2.6.1.44, 2.6.1.-). Catalysed by alanine-glyoxylate transaminase / serine-glyoxylate transaminase / serine-pyruvate transaminase: OUQ99_12360, OUQ99_16265; 2-aminoadipate transaminase: OUQ99_15945.
6. Glycine => L-Serine. 5,10-Methylenetetrahydrofolate + Glycine + H2O <=> Tetrahydrofolate + L-Serine (R00945, EC 2.1.2.1). Catalysed by glycine hydroxymethyltransferase: OUQ99_25100.
7. L-Serine + Glyoxylate <=> Hydroxypyruvate + Glycine (R00588, EC 2.6.1.45). Catalysed by alanine-glyoxylate transaminase / serine-glyoxylate transaminase / serine-pyruvate transaminase: OUQ99_12360, OUQ99_16265.
8. Hydroxypyruvate => D-Glycerate. Reaction R01388 or R01392. No gene is listed for this step.
9. D-Glycerate => 3-Phospho-D-glycerate. Reaction R01514. No gene is listed for this step.
10. From the product of step 7: Glycine => Ammonia. Glycine + Tetrahydrofolate + NAD+ <=> 5,10-Methylenetetrahydrofolate + Ammonia + CO2 + NADH + H+ (R01221, EC 1.4.1.27). Catalysed by glycine cleavage system P protein (glycine dehydrogenase): gcvP (OUQ99_20190); dihydrolipoyl dehydrogenase: lpdA (OUQ99_01080), lpdA (OUQ99_08370); glycine cleavage system T protein (aminomethyltransferase): gcvT (OUQ99_25090); glycine cleavage system H protein: gcvH (OUQ99_20770), gcvH (OUQ99_25095).

[Further reactions]
* Acetyl-CoA => Acetoacetyl-CoA. 2 Acetyl-CoA <=> CoA + Acetoacetyl-CoA (R00238, EC 2.3.1.9). Catalysed by acetyl-CoA C-acetyltransferase: OUQ99_25495, OUQ99_26910.
* (2S)-Ethylmalonyl-CoA <=> (2R)-Ethylmalonyl-CoA (R09979, EC 5.1.99.1). Catalysed by methylmalonyl-CoA/ethylmalonyl-CoA epimerase: mce.
* Glyoxylate => 2-Hydroxy-3-oxopropanoate. 2 Glyoxylate <=> 2-Hydroxy-3-oxopropanoate + CO2 (R00013, EC 4.1.1.47). Catalysed by tartronate-semialdehyde synthase: gcl (OUQ99_23555).
* Formate <=> CO2. Formate + NAD+ <=> H+ + CO2 + NADH (R00519, EC 1.17.1.9). Catalysed by formate dehydrogenase major subunit: OUQ99_00120; formate dehydrogenase iron-sulfur subunit: OUQ99_00125.
* Formyl-CoA => Oxalyl-CoA + Formate. Formyl-CoA + Oxalate <=> Formate + Oxalyl-CoA (R07290, EC 2.8.3.16). Catalysed by formyl-CoA transferase: frc (OUQ99_03585).
* 2-Oxoglutarate + Glyoxylate => 2-Hydroxy-3-oxoadipate. 2-Hydroxy-3-oxoadipate + CO2 <=> 2-Oxoglutarate + Glyoxylate (R00474, EC 2.2.1.5). Catalysed by multifunctional 2-oxoglutarate metabolism enzyme: OUQ99_05660.
* Glycolate => Glyoxylate. Glycolate + Acceptor <=> Glyoxylate + Reduced acceptor (R00476, EC 1.1.99.14). Catalysed by glycolate dehydrogenase FAD-linked subunit: OUQ99_15445, OUQ99_23770; glycolate dehydrogenase iron-sulfur subunit: OUQ99_23780.
* L-Glutamate => L-Glutamine. ATP + L-Glutamate + Ammonia <=> ADP + Orthophosphate + L-Glutamine (R00253, EC 6.3.1.2). Catalysed by glutamine synthetase: OUQ99_08260, glnA (OUQ99_08310).
* Hydroxypyruvate <=> 2-Hydroxy-3-oxopropanoate (R01394, EC 5.3.1.22). Catalysed by hydroxypyruvate isomerase: OUQ99_23565.
* D-Glycerate <=> 2-Hydroxy-3-oxopropanoate. D-Glycerate + NAD+ <=> 2-Hydroxy-3-oxopropanoate + NADH + H+ (R01745, EC 1.1.1.60). Catalysed by 2-hydroxy-3-oxopropionate reductase: OUQ99_23560.
* D-Glycerate <=> 2-Hydroxy-3-oxopropanoate. D-Glycerate + NADP+ <=> 2-Hydroxy-3-oxopropanoate + NADPH + H+ (R01747, EC 1.1.1.60). Catalysed by 2-hydroxy-3-oxopropionate reductase: OUQ99_23560.
* D-Glycerate => 2-Phospho-D-glycerate. D-Glycerate + ATP <=> 2-Phospho-D-glycerate + ADP (R08572, EC 2.7.1.165). Catalysed by glycerate 2-kinase: OUQ99_11555.
* Acetate => Acetyl-CoA. ATP + Acetate + CoA <=> AMP + Diphosphate + Acetyl-CoA (R00235, EC 6.2.1.1). Catalysed by acetyl-CoA synthetase: acs (OUQ99_00755), OUQ99_14270, OUQ99_21460, OUQ99_25055.
* 4-Hydroxy-2-oxoglutarate <=> Pyruvate + Glyoxylate (R00470, EC 4.1.3.42). Catalysed by 2-dehydro-3-deoxyphosphogluconate aldolase / (4S)-4-hydroxy-2-oxoglutarate aldolase: eda (OUQ99_21585), eda (OUQ99_30680).
* N-Formylderivatives => Formate. 10-Formyltetrahydrofolate + H2O <=> Formate + Tetrahydrofolate (R00944, EC 3.5.1.10). Catalysed by formyltetrahydrofolate deformylase: purU (OUQ99_25170).
* meso-Tartaric acid <=> 2-Hydroxy-3-oxosuccinate. meso-Tartaric acid + NAD+ <=> 2-Hydroxy-3-oxosuccinate + NADH + H+ (R02545, EC 1.1.1.93). Catalysed by tartrate dehydrogenase/decarboxylase / D-malate dehydrogenase: OUQ99_23055.
* (R,R)-Tartaric acid <=> 2-Hydroxy-3-oxosuccinate. (R,R)-Tartaric acid + NAD+ <=> 2-Hydroxy-3-oxosuccinate + NADH + H+ (R06180, EC 1.1.1.93). Catalysed by tartrate dehydrogenase/decarboxylase / D-malate dehydrogenase: OUQ99_23055.

[Modules complete in this genome]
* Glyoxylate cycle (M00012)
* Propanoyl-CoA metabolism, propanoyl-CoA => succinyl-CoA (M00741)
* Glycine cleavage system (M00621)
